1,6-anhydro-N-acetylmuramate degradation in Vibrio nigripulchritudo

Class: Amino-sugar metabolism. Proteins placed by automatic annotation (unreviewed entries).

Member: anhydro-N-acetylmuramic acid kinase (EC 2.7.1.170). Genes: anmK (VIBNI_A0370, U4K901)
  1,6-anhydro-N-acetyl-beta-muramate + ATP + H2O = N-acetyl-D-muramate 6-phosphate + ADP + H(+) [RHEA:24952]
Member: N-acetylmuramic acid 6-phosphate etherase (EC 4.2.1.126). Genes: murQ (VIBNI_A0369, U4K1Y6), murQ (VIBNI_A2385, U4KG76), murQ (VIBNI_B0081, U4KHW7)
  N-acetyl-D-muramate 6-phosphate + H2O = N-acetyl-D-glucosamine 6-phosphate + (R)-lactate [RHEA:26410]
